GMP biosynthesis in Cavenderia fasciculata

Class: Purine metabolism. Proteins placed by automatic annotation (unreviewed entries).

Other members. Genes: guaA (DFA_05836, F4PMV8)
